A KEGG organism pathway
Organism: Streptococcus periodonticum (Prokaryotes > Bacteria > Bacilli > Streptococcus)
Genes are placed on KEGG's reference pathway by orthology. The organism may not use every step.

[Reaction sequence 1]
1. beta-D-Glucose 6-phosphate => D-Glucono-1,5-lactone 6-phosphate. beta-D-Glucose 6-phosphate + NADP+ <=> D-Glucono-1,5-lactone 6-phosphate + NADPH + H+ (R02736, EC 1.1.1.363, 1.1.1.49). Catalysed by glucose-6-phosphate 1-dehydrogenase: EHW89_03290. Alternatively: beta-D-Glucose 6-phosphate + NAD+ <=> D-Glucono-1,5-lactone 6-phosphate + NADH + H+ (R10907, EC 1.1.1.363). Catalysed by glucose-6-phosphate 1-dehydrogenase: EHW89_03290.
2. D-Glucono-1,5-lactone 6-phosphate => 6-Phospho-D-gluconate. D-Glucono-1,5-lactone 6-phosphate + H2O <=> 6-Phospho-D-gluconate (R02035, EC 3.1.1.31). Catalysed by 6-phosphogluconolactonase: EHW89_02855.
3. 6-Phospho-D-gluconate => D-Ribulose 5-phosphate. 6-Phospho-D-gluconate + NADP+ <=> D-Ribulose 5-phosphate + CO2 + NADPH + H+ (R01528, EC 1.1.1.44). Catalysed by 6-phosphogluconate dehydrogenase: gndA (EHW89_06905). Alternatively: 6-Phospho-D-gluconate + NAD+ <=> D-Ribulose 5-phosphate + CO2 + NADH + H+ (R10221, EC 1.1.1.343). Catalysed by 6-phosphogluconate dehydrogenase: gndA.
4. D-Ribulose 5-phosphate <=> D-Xylulose 5-phosphate (R01529, EC 5.1.3.1). Catalysed by ribulose-phosphate 3-epimerase: EHW89_08100.
5. From the product of step 3: D-Ribulose 5-phosphate <=> D-Ribose 5-phosphate. D-Ribose 5-phosphate <=> D-Ribulose 5-phosphate (R01056, EC 5.3.1.6). Catalysed by ribose 5-phosphate isomerase A: rpiA (EHW89_05905).
6. D-Ribose 5-phosphate + D-Xylulose 5-phosphate <=> Sedoheptulose 7-phosphate + D-Glyceraldehyde 3-phosphate. Sedoheptulose 7-phosphate + D-Glyceraldehyde 3-phosphate <=> D-Ribose 5-phosphate + D-Xylulose 5-phosphate (R01641, EC 2.2.1.1). Catalysed by transketolase: tkt (EHW89_01095).
7. Sedoheptulose 7-phosphate + D-Glyceraldehyde 3-phosphate <=> D-Erythrose 4-phosphate + D-Fructose 6-phosphate (R08575, EC 2.2.1.2). Catalysed by transaldolase: EHW89_06155.
8. D-Erythrose 4-phosphate + D-Xylulose 5-phosphate <=> D-Fructose 6-phosphate + D-Glyceraldehyde 3-phosphate. D-Fructose 6-phosphate + D-Glyceraldehyde 3-phosphate <=> D-Erythrose 4-phosphate + D-Xylulose 5-phosphate (R01067, EC 2.2.1.1). Catalysed by transketolase: tkt.
9. D-Fructose 6-phosphate <=> alpha-D-Glucose 6-phosphate. alpha-D-Glucose 6-phosphate <=> D-Fructose 6-phosphate (R13199, EC 5.3.1.9). Catalysed by glucose-6-phosphate isomerase: EHW89_08170.
10. alpha-D-Glucose 6-phosphate <=> beta-D-Glucose 6-phosphate (R02739, EC 5.3.1.9). Catalysed by glucose-6-phosphate isomerase: EHW89_08170.

[Reaction sequence 2 (genes listed for only part of it)]
1. D-Ribulose 5-phosphate + Formaldehyde <=> D-arabino-Hex-3-ulose 6-phosphate. Reaction R05338. No gene is listed for this step.
2. D-arabino-Hex-3-ulose 6-phosphate <=> D-Fructose 6-phosphate. Reaction R05339. No gene is listed for this step.
3. D-Fructose 6-phosphate => D-Fructose 1,6-bisphosphate. ATP + D-Fructose 6-phosphate <=> ADP + D-Fructose 1,6-bisphosphate (R00756, EC 2.7.1.11). Catalysed by 6-phosphofructokinase 1: pfkA (EHW89_05350).
4. D-Fructose 1,6-bisphosphate <=> D-Glyceraldehyde 3-phosphate. D-Fructose 1,6-bisphosphate <=> Glycerone phosphate + D-Glyceraldehyde 3-phosphate (R01068, EC 4.1.2.13). Catalysed by fructose-bisphosphate aldolase, class II: EHW89_01660.

[Further reactions]
D-Ribose 5-phosphate <=> 5-Phospho-alpha-D-ribose 1-diphosphate. ATP + D-Ribose 5-phosphate <=> AMP + 5-Phospho-alpha-D-ribose 1-diphosphate (R01049, EC 2.7.6.1). Catalysed by ribose-phosphate pyrophosphokinase: EHW89_00210, EHW89_05200.
D-Fructose 1,6-bisphosphate => D-Fructose 6-phosphate. D-Fructose 1,6-bisphosphate + H2O <=> D-Fructose 6-phosphate + Orthophosphate (R00762, EC 3.1.3.11). Catalysed by fructose-1,6-bisphosphatase III: EHW89_03575.
alpha-D-Glucose 6-phosphate <=> beta-D-Fructose 6-phosphate (R02740, EC 5.3.1.9). Catalysed by glucose-6-phosphate isomerase: EHW89_08170.
alpha-D-Ribose 1-phosphate <=> D-Ribose 5-phosphate (R01057, EC 5.4.2.2). Catalysed by phosphoglucomutase: EHW89_05160, EHW89_05545.
2-Deoxy-D-ribose 5-phosphate <=> D-Glyceraldehyde 3-phosphate. 2-Deoxy-D-ribose 5-phosphate <=> D-Glyceraldehyde 3-phosphate + Acetaldehyde (R01066, EC 4.1.2.4). Catalysed by deoxyribose-phosphate aldolase: deoC (EHW89_04855).

Name of this pathway: Pentose phosphate pathway - Streptococcus periodonticum
KEGG pathway spei00030
Class: Metabolism > Carbohydrate metabolism

[Modules complete in this genome]
Pentose phosphate pathway (Pentose phosphate cycle) (M00004)
PRPP biosynthesis, ribose-5P => PRPP (M00005)
Pentose phosphate pathway, oxidative phase, glucose-6P => ribulose-5P (M00006)
Pentose phosphate pathway, non-oxidative phase, fructose-6P => ribose-5P (M00007)
